Organism: Gephyromycinifex aptenodytis NJES-13, genome GCF_012277275.1 (Actinomycetota); 10 of 18 orthologous groups of one pathway present.

- GlpA, Glycerol-3-phosphate dehydrogenase (COG0578; EC 1.1.5.3): G9V96_RS00640 (WP_226913355.1, 538 aa), G9V96_RS00830 (WP_168581336.1, 577 aa), G9V96_RS04685 (WP_168582001.1, 573 aa)
- GpsA, Glycerol-3-phosphate dehydrogenase (COG0240; EC 1.1.1.94): G9V96_RS09095 (WP_168583944.1, 325 aa), G9V96_RS13840 (WP_168583557.1, 336 aa)
- Idi, Isopentenyldiphosphate isomerase (COG1443; EC 5.3.3.2): G9V96_RS10375 (WP_226913270.1, 199 aa)
- Dxr, 1-deoxy-D-xylulose 5-phosphate reductoisomerase (COG0743; EC 1.1.1.267): G9V96_RS14275 (WP_168583631.1, 411 aa)
- IspA, Geranylgeranyl pyrophosphate synthase (COG0142; EC 2.5.1.10): G9V96_RS00760 (WP_168581325.1, 361 aa), G9V96_RS05575 (WP_168582148.1, 331 aa)
- IspD, 2-C-methyl-D-erythritol 4-phosphate cytidylyltransferase (COG1211; EC 2.7.7.60): G9V96_RS15110 (WP_168583877.1, 234 aa)
- IspE, 4-diphosphocytidyl-2-C-methyl-D-erythritol 2-phosphate synthase (COG1947; EC 2.7.1.148): G9V96_RS06105 (WP_168582244.1, 317 aa)
- IspF, 2-C-methyl-D-erythritol 2,4-cyclodiphosphate synthase (COG0245; EC 4.6.1.12): G9V96_RS15105 (WP_168582331.1, 166 aa)
- IspG, 4-hydroxy-3-methylbut-2-enyl diphosphate synthase IspG/GcpE (COG0821; EC 1.17.7.1;EC 1.17.7.3): G9V96_RS14285 (WP_168583632.1, 387 aa)
- IspH, 4-Hydroxy-3-methylbut-2-enyl diphosphate reductase IspH (COG0761; EC 1.17.7.4): G9V96_RS05105 (WP_168582075.1, 334 aa)
Not found in this genome: DAK1 (COG2376), GldA (COG0371), PksG (COG3425), HMG1 (COG1257), ERG12 (COG1577), ERG8 (COG3890), MVD1 (COG3407), LldD (COG1304)

Pathway or system: Isoprenoid biosynthesis.
